A KEGG organism pathway
Organism: Saccharomyces cerevisiae (budding yeast) (Eukaryotes > Fungi > Ascomycetes > Saccharomycetes)

[Interactions and regulation]
  Key: -> activation, -| inhibition, => induced expression, =| repressed expression, --- binding, -+- dissociation, ..> indirect effect, -/- lost interaction, ... state change.
  Sirolimus (JAN/USAN/INN) is linked to TOR1/TOR2 (relation type not given)
  TOR1/TOR2 -> the complex of SMD3 + SIN3 + UME6
  the complex of SMD3 + SIN3 + UME6 => ATG32
  WSC2/WSC3/SLG1 -> PKC1 (indirect effect)
  PKC1 -> BCK1 (phosphorylation)
  BCK1 -> MKK1/MKK2 (phosphorylation)
  MKK1/MKK2 -> SLT2 (phosphorylation)
  SLT2 -> ATG32 (indirect effect)
  SLN1 -| SSK1 (indirect effect)
  SSK1 -> PBS2 (indirect effect)
  PBS2 -> HOG1 (phosphorylation)
  HOG1 -> CKB1 group (CKB1, CKA1, CKB2, CKA2) (indirect effect)
  CKB1 group -> ATG32 (phosphorylation)
  YME1 -> ATG32
  ATG32 -> ATG8
  FIS1 -> DNM1
  DNM1 -> ATG11
  the complex of MDM34 + MDM10 + MDM12 + MMM1 -> DNM1

[Genes]
  MDM10 (YAL010C): Mdm10p [K17774]
  ATG8 (YBL078C): ubiquitin-like protein ATG8 [K08341]
  PKC1 (YBL105C): protein kinase C [K02677; EC 2.7.11.13]
  PTC6 (YCR079W): type 2C protein phosphatase PTC6 [K19708; EC 3.1.3.16, 3.1.3.43]
  UME6 (YDR207C): DNA-binding transcriptional regulator UME6 [K09243]
  MSS4 (YDR208W): 1-phosphatidylinositol-4-phosphate 5-kinase [K00889; EC 2.7.1.68]
  UBP3 (YER151C): mRNA-binding ubiquitin-specific protease UBP3 [K11841; EC 3.4.19.12]
  CKB1 (YGL019W): casein kinase 2 regulatory subunit CKB1 [K03115]
  ATG1 (YGL180W): serine/threonine protein kinase ATG1 [K08269; EC 2.7.11.1]
  MDM34 (YGL219C): ERMES complex subunit MDM34 [K17775]
  SLT2 (YHR030C): mitogen-activated serine/threonine-protein kinase SLT2 [K04464; EC 2.7.11.24]
  CKA1 (YIL035C): casein kinase 2 catalytic subunit CKA1 [K03097; EC 2.7.11.1]
  FIS1 (YIL065C): Fis1p [K17969]
  FMC1 (YIL098C): Fmc1p [K18191]
  ATG32 (YIL146C): mitophagy protein ATG32 [K17984]
  SLN1 (YIL147C): histidine kinase [K11231; EC 2.7.13.3]
  BCK1 (YJL095W): mitogen-activated protein kinase kinase kinase BCK1 [K11229; EC 2.7.11.25]
  PBS2 (YJL128C): mitogen-activated protein kinase kinase PBS2 [K11227; EC 2.7.12.2]
  TOR1 (YJR066W): phosphatidylinositol kinase-related protein kinase TOR1 [K07203; EC 2.7.11.1]
  TOR2 (YKL203C): phosphatidylinositol kinase-related protein kinase TOR2 [K07203; EC 2.7.11.1]
  DNM1 (YLL001W): dynamin-related GTPase DNM1 [K17065; EC 3.6.5.5]
  MMM1 (YLL006W): ERMES complex subunit MMM1 [K17764]
  SSK1 (YLR006C): mitogen-activated protein kinase kinase kinase SSK1 [K11233]
  HOG1 (YLR113W): mitogen-activated protein kinase HOG1 [K04441; EC 2.7.11.24]
  SMD3 (YLR147C): mRNA splicing protein SMD3 [K11088]
  ATG33 (YLR356W): Atg33p [K19717]
  WSC2 (YNL283C): Wsc2p [K11244]
  BRE5 (YNR051C): Bre5p [K19718]
  SIN3 (YOL004W): transcriptional regulator SIN3 [K11644]
  MDM12 (YOL009C): ERMES complex subunit MDM12 [K17765]
  MDM38 (YOL027C): ribosome-binding protein MDM38 [K17800]
  WSC3 (YOL105C): Wsc3p [K11244]
  SLG1 (YOR008C): Slg1p [K11244]
  CKB2 (YOR039W): casein kinase 2 regulatory subunit CKB2 [K03115]
  CKA2 (YOR061W): casein kinase 2 catalytic subunit CKA2 [K03097; EC 2.7.11.1]
  MKK1 (YOR231W): mitogen-activated protein kinase kinase MKK1 [K08294; EC 2.7.12.2]
  MIP1 (YOR330C): DNA-directed DNA polymerase gamma MIP1 [K02332; EC 2.7.7.7]
  MKK2 (YPL140C): putative mitogen-activated protein kinase kinase MKK2 [K08294; EC 2.7.12.2]
  YME1 (YPR024W): i-AAA protease YME1 [K08955; EC 3.4.24.-]
  ATG11 (YPR049C): autophagy protein ATG11 [K08330]
  YLH47 (YPR125W): mitochondrial proton/calcium exchanger protein [K17800]

Name of this pathway: Mitophagy - yeast - Saccharomyces cerevisiae (budding yeast)
KEGG pathway sce04139
Class: Cellular Processes > Transport and catabolism

Mitophagy, which refers to the selective elimination of impaired or excessive mitochondria, is considered to be the main mechanism for mitochondria quality and quantity control. In yeast, oxidative stress or inhibition of TOR induces expression of Agt32, the indispensable mitochondrial outer membrane receptor. Direct phosphorylation of Atg32 by CK2 triggers mitophagy, and two mitogen-activated protein kinase (MAPK) signal transduction pathways are also important in this process. Atg11 is an adaptor protein for selective autophagy, and recruits the cargo to the phagophore assembly site (PAS), where the autophagosome is generated. Then Atg32-Atg8 interaction enhances the formation of the autophagosome surrounding the mitochondria, which finally fuses with vacuoles for degradation. Atg32-Atg11 interaction may also be regulated by Yme1-mediated processing of Atg32, as well as by mitochondrial fission machinery. Some factors have been suggested to positively or negatively regulate the mitophagy via different mechanisms, including Atg1, Atg33, Mss4, Fmc1, Mdm38, Mip1, and Ubp3-Bre5 deubiquitination complex.

[Related pathways]
  MAPK signaling pathway - yeast; Autophagy - yeast

[References]
  Kanki T et al. Mitophagy in yeast: Molecular mechanisms and physiological role. Biochim Biophys Acta 1853:2756-65 (2015) doi:10.1016/j.bbamcr.2015.01.005
  Muller M et al. Mitophagy and mitochondrial dynamics in Saccharomyces cerevisiae. Biochim Biophys Acta 1853:2766-74 (2015) doi:10.1016/j.bbamcr.2015.02.024
  Okamoto K et al. Mitochondria-anchored receptor Atg32 mediates degradation of mitochondria via selective autophagy. Dev Cell 17:87-97 (2009) doi:10.1016/j.devcel.2009.06.013
  Kanki T et al. Atg32 is a mitochondrial protein that confers selectivity during mitophagy. Dev Cell 17:98-109 (2009) doi:10.1016/j.devcel.2009.06.014
  Mao K et al. Two MAPK-signaling pathways are required for mitophagy in Saccharomyces cerevisiae. J Cell Biol 193:755-67 (2011) doi:10.1083/jcb.201102092
  Aoki Y et al. Phosphorylation of Serine 114 on Atg32 mediates mitophagy. Mol Biol Cell 22:3206-17 (2011) doi:10.1091/mbc.E11-02-0145
  Kanki T et al. Casein kinase 2 is essential for mitophagy. EMBO Rep 14:788-94 (2013) doi:10.1038/embor.2013.114
  Kondo-Okamoto N et al. Autophagy-related protein 32 acts as autophagic degron and directly initiates mitophagy. J Biol Chem 287:10631-8 (2012) doi:10.1074/jbc.M111.299917
  Mao K et al. The scaffold protein Atg11 recruits fission machinery to drive selective mitochondria degradation by autophagy. Dev Cell 26:9-18 (2013) doi:10.1016/j.devcel.2013.05.024
  Wang K et al. Proteolytic processing of Atg32 by the mitochondrial i-AAA protease Yme1 regulates mitophagy. Autophagy 9:1828-36 (2013) doi:10.4161/auto.26281
  Tal R et al. Aup1p, a yeast mitochondrial protein phosphatase homolog, is required for efficient stationary phase mitophagy and cell survival. J Biol Chem 282:5617-24 (2007) doi:10.1074/jbc.M605940200
  Kanki T et al. A genomic screen for yeast mutants defective in selective mitochondria autophagy. Mol Biol Cell 20:4730-8 (2009) doi:10.1091/mbc.E09-03-0225
  Wang K et al. Phosphatidylinositol 4-kinases are required for autophagic membrane trafficking. J Biol Chem 287:37964-72 (2012) doi:10.1074/jbc.M112.371591
  Priault M et al. Impairing the bioenergetic status and the biogenesis of mitochondria triggers mitophagy in yeast. Cell Death Differ 12:1613-21 (2005) doi:10.1038/sj.cdd.4401697
  Nowikovsky K et al. Mdm38 protein depletion causes loss of mitochondrial K+/H+ exchange activity, osmotic swelling and mitophagy. Cell Death Differ 14:1647-56 (2007) doi:10.1038/sj.cdd.4402167
  Zhang Y et al. The role of autophagy in mitochondria maintenance: characterization of mitochondrial functions in autophagy-deficient S. cerevisiae strains. Autophagy 3:337-46 (2007) doi:10.4161/auto.4127
  Muller M et al. Synthetic quantitative array technology identifies the Ubp3-Bre5 deubiquitinase complex as a negative regulator of mitophagy. Cell Rep 10:1215-25 (2015) doi:10.1016/j.celrep.2015.01.044
